Fatty acid synthesis in Cutibacterium acnes PA 15 2 L1 (part 1 of 2)
Subsystem of AGORA2 Cutibacterium acnes PA 15 2 L1, a genome-scale metabolic model of Cutibacterium acnes PA 15 2 L1, version 2.01. It holds 110 reactions and 12 genes.

- 10-methyl-trans-undec-2-enoyl-ACP + proton + Nicotinamide adenine dinucleotide - reduced => 10-methyl-undecanoyl-ACP + Nicotinamide adenine dinucleotide in the cytosol. 10-methyl-trans-undec-2-enoyl-ACPNAD+ oxidoreductase (A-specific) (EC 1.3.1.9), encoded by Cutibacterium_acnes_PA_15_2_L1__.RAST.CDS.1638.
- 10-methyl-undecanoyl-ACP + proton + Malonyl-[acyl-carrier protein] => 12-methyl-3-oxo-tridecanoyl-ACP + acyl carrier protein + Carbon dioxide in the cytosol. 10-methyl-undecanoyl-ACPmalonyl-[acyl-carrier-protein] C-acyltransferase (decarboxylating) (EC 2.3.1.41), encoded by (Cutibacterium_acnes_PA_15_2_L1__.RAST.CDS.1050 or Cutibacterium_acnes_PA_15_2_L1__.RAST.CDS.2420) and Cutibacterium_acnes_PA_15_2_L1__.RAST.CDS.1052.
- 12-methyl-3-oxo-tridecanoyl-ACP + proton + Nicotinamide adenine dinucleotide phosphate - reduced <=> 12-methyl-3-hydroxy-tridecanoyl-ACP + Nicotinamide adenine dinucleotide phosphate in the cytosol. 12-methyl-3-oxo-tridecanoyl-ACPNADP+ oxidoreductase (EC 1.1.1.100), encoded by Cutibacterium_acnes_PA_15_2_L1__.RAST.CDS.2415 or Cutibacterium_acnes_PA_15_2_L1__.RAST.CDS.1639 or Cutibacterium_acnes_PA_15_2_L1__.RAST.CDS.189 or Cutibacterium_acnes_PA_15_2_L1__.RAST.CDS.1901.
- acyl carrier protein + Carbon dioxide + Water + Myristoyl-ACP (n-C14:0ACP) + 2 Nicotinamide adenine dinucleotide phosphate => Dodecanoyl-ACP (n-C12:0ACP) + 3 proton + Malonyl-[acyl-carrier protein] + 2 Nicotinamide adenine dinucleotide phosphate - reduced in the cytosol. Fatty-acyl-ACP synthase (n-C14:0ACP), reversed, no gene assigned.
- Dodecanoyl-ACP (n-C12:0ACP) + proton + Malonyl-[acyl-carrier protein] => 3-Oxotetradecanoyl-[acyl-carrier protein] + acyl carrier protein + Carbon dioxide in the cytosol. 3-oxoacyl-[acyl-carrier-protein] synthase (n-C14:0) (EC 2.3.1.41), encoded by (Cutibacterium_acnes_PA_15_2_L1__.RAST.CDS.1050 or Cutibacterium_acnes_PA_15_2_L1__.RAST.CDS.2420) and Cutibacterium_acnes_PA_15_2_L1__.RAST.CDS.1052.
- 3-Oxotetradecanoyl-[acyl-carrier protein] + proton + Nicotinamide adenine dinucleotide phosphate - reduced <=> (R)-3-Hydroxytetradecanoyl-[acyl-carrier protein] + Nicotinamide adenine dinucleotide phosphate in the cytosol. 3-oxoacyl-[acyl-carrier-protein] reductase (n-C14:0) (EC 1.1.1.100), encoded by Cutibacterium_acnes_PA_15_2_L1__.RAST.CDS.189 or Cutibacterium_acnes_PA_15_2_L1__.RAST.CDS.1901 or Cutibacterium_acnes_PA_15_2_L1__.RAST.CDS.2415 or Cutibacterium_acnes_PA_15_2_L1__.RAST.CDS.1639.
- (R)-3-Hydroxytetradecanoyl-[acyl-carrier protein] => Water + trans-Tetradec-2-enoyl-[acyl-carrier protein] in the cytosol. 3-hydroxyacyl-[acyl-carrier-protein] dehydratase (n-C14:0) (EC 4.2.1.59), no gene assigned.
- proton + Nicotinamide adenine dinucleotide - reduced + trans-Tetradec-2-enoyl-[acyl-carrier protein] => Myristoyl-ACP (n-C14:0ACP) + Nicotinamide adenine dinucleotide in the cytosol. enoyl-[acyl-carrier-protein] reductase (NADH) (n-C14:0) (EC 1.3.1.9), encoded by Cutibacterium_acnes_PA_15_2_L1__.RAST.CDS.1638.
- proton + Malonyl-[acyl-carrier protein] + Myristoyl-ACP (n-C14:0ACP) => 3-Oxohexadecanoyl-[acyl-carrier protein] + acyl carrier protein + Carbon dioxide in the cytosol. 3-oxoacyl-[acyl-carrier-protein] synthase (n-C16:0) (EC 2.3.1.41), encoded by Cutibacterium_acnes_PA_15_2_L1__.RAST.CDS.1052 and (Cutibacterium_acnes_PA_15_2_L1__.RAST.CDS.1050 or Cutibacterium_acnes_PA_15_2_L1__.RAST.CDS.2420).
- 3-Oxohexadecanoyl-[acyl-carrier protein] + proton + Nicotinamide adenine dinucleotide phosphate - reduced <=> R-3-hydroxypalmitoyl-[acyl-carrier protein] + Nicotinamide adenine dinucleotide phosphate in the cytosol. 3-oxoacyl-[acyl-carrier-protein] reductase (n-C16:0) (EC 1.1.1.100), encoded by Cutibacterium_acnes_PA_15_2_L1__.RAST.CDS.1901 or Cutibacterium_acnes_PA_15_2_L1__.RAST.CDS.189 or Cutibacterium_acnes_PA_15_2_L1__.RAST.CDS.1639 or Cutibacterium_acnes_PA_15_2_L1__.RAST.CDS.2415.
- R-3-hydroxypalmitoyl-[acyl-carrier protein] => Water + trans-Hexadec-2-enoyl-[acyl-carrier protein] in the cytosol. 3-hydroxyacyl-[acyl-carrier-protein] dehydratase (n-C16:0) (EC 4.2.1.59), no gene assigned.
- proton + Nicotinamide adenine dinucleotide - reduced + trans-Hexadec-2-enoyl-[acyl-carrier protein] => Nicotinamide adenine dinucleotide + Palmitoyl-ACP (n-C16:0ACP) in the cytosol. enoyl-[acyl-carrier-protein] reductase (NADH) (n-C16:0) (EC 1.3.1.9), encoded by Cutibacterium_acnes_PA_15_2_L1__.RAST.CDS.1638.
- proton + Malonyl-[acyl-carrier protein] + Palmitoyl-ACP (n-C16:0ACP) => 3-Oxooctadecanoyl-[acyl-carrier protein] + acyl carrier protein + Carbon dioxide in the cytosol. 3-oxoacyl-[acyl-carrier-protein] synthase (n-C18:0) (EC 2.3.1.41), encoded by (Cutibacterium_acnes_PA_15_2_L1__.RAST.CDS.2420 or Cutibacterium_acnes_PA_15_2_L1__.RAST.CDS.1050) and Cutibacterium_acnes_PA_15_2_L1__.RAST.CDS.1052.
- 3-Oxooctadecanoyl-[acyl-carrier protein] + proton + Nicotinamide adenine dinucleotide phosphate - reduced <=> (R)-3-Hydroxyoctadecanoyl-[acyl-carrier protein] + Nicotinamide adenine dinucleotide phosphate in the cytosol. 3-oxoacyl-[acyl-carrier-protein] reductase (n-C18:0) (EC 1.1.1.100), encoded by Cutibacterium_acnes_PA_15_2_L1__.RAST.CDS.1901 or Cutibacterium_acnes_PA_15_2_L1__.RAST.CDS.189 or Cutibacterium_acnes_PA_15_2_L1__.RAST.CDS.1639 or Cutibacterium_acnes_PA_15_2_L1__.RAST.CDS.2415.
- (R)-3-Hydroxyoctadecanoyl-[acyl-carrier protein] => Water + trans-octadec-2-enoyl-[acyl-carrier protein] in the cytosol. 3-hydroxyacyl-[acyl-carrier-protein] dehydratase (n-C18:0) (EC 4.2.1.59), no gene assigned.
- proton + Nicotinamide adenine dinucleotide - reduced + trans-octadec-2-enoyl-[acyl-carrier protein] => Nicotinamide adenine dinucleotide + Octadecanoyl-ACP (n-C18:0ACP) in the cytosol. enoyl-[acyl-carrier-protein] reductase (NADH) (n-C18:0) (EC 1.3.1.9), encoded by Cutibacterium_acnes_PA_15_2_L1__.RAST.CDS.1638.
- proton + Malonyl-[acyl-carrier protein] + Octanoyl-ACP (n-C8:0ACP) => 3-Oxodecanoyl-[acyl-carrier protein] + acyl carrier protein + Carbon dioxide in the cytosol. 3-oxoacyl-[acyl-carrier-protein] synthase (n-C10:0) (EC 2.3.1.41), encoded by Cutibacterium_acnes_PA_15_2_L1__.RAST.CDS.1052 and (Cutibacterium_acnes_PA_15_2_L1__.RAST.CDS.1050 or Cutibacterium_acnes_PA_15_2_L1__.RAST.CDS.2420).
- 3-Oxodecanoyl-[acyl-carrier protein] + proton + Nicotinamide adenine dinucleotide phosphate - reduced <=> (R)-3-Hydroxydecanoyl-[acyl-carrier protein] + Nicotinamide adenine dinucleotide phosphate in the cytosol. 3-oxoacyl-[acyl-carrier-protein] reductase (n-C10:0) (EC 1.1.1.100), encoded by Cutibacterium_acnes_PA_15_2_L1__.RAST.CDS.1639 or Cutibacterium_acnes_PA_15_2_L1__.RAST.CDS.2415 or Cutibacterium_acnes_PA_15_2_L1__.RAST.CDS.1901 or Cutibacterium_acnes_PA_15_2_L1__.RAST.CDS.189.
- (R)-3-Hydroxydecanoyl-[acyl-carrier protein] => Water + trans-Dec-2-enoyl-[acyl-carrier protein] in the cytosol. 3-hydroxyacyl-[acyl-carrier-protein] dehydratase (n-C10:0) (EC 4.2.1.59), no gene assigned.
- proton + Nicotinamide adenine dinucleotide - reduced + trans-Dec-2-enoyl-[acyl-carrier protein] => Decanoyl-ACP (n-C10:0ACP) + Nicotinamide adenine dinucleotide in the cytosol. enoyl-[acyl-carrier-protein] reductase (NADH) (n-C10:0) (EC 1.3.1.9), encoded by Cutibacterium_acnes_PA_15_2_L1__.RAST.CDS.1638.
- Decanoyl-ACP (n-C10:0ACP) + proton + Malonyl-[acyl-carrier protein] => 3-Oxododecanoyl-[acyl-carrier protein] + acyl carrier protein + Carbon dioxide in the cytosol. 3-oxoacyl-[acyl-carrier-protein] synthase (n-C12:0) (EC 2.3.1.41), encoded by Cutibacterium_acnes_PA_15_2_L1__.RAST.CDS.1052 and (Cutibacterium_acnes_PA_15_2_L1__.RAST.CDS.2420 or Cutibacterium_acnes_PA_15_2_L1__.RAST.CDS.1050).
- 3-Oxododecanoyl-[acyl-carrier protein] + proton + Nicotinamide adenine dinucleotide phosphate - reduced <=> (R)-3-Hydroxydodecanoyl-[acyl-carrier protein] + Nicotinamide adenine dinucleotide phosphate in the cytosol. 3-oxoacyl-[acyl-carrier-protein] reductase (n-C12:0) (EC 1.1.1.100), encoded by Cutibacterium_acnes_PA_15_2_L1__.RAST.CDS.1901 or Cutibacterium_acnes_PA_15_2_L1__.RAST.CDS.189 or Cutibacterium_acnes_PA_15_2_L1__.RAST.CDS.1639 or Cutibacterium_acnes_PA_15_2_L1__.RAST.CDS.2415.
- (R)-3-Hydroxydodecanoyl-[acyl-carrier protein] => Water + trans-Dodec-2-enoyl-[acyl-carrier protein] in the cytosol. 3-hydroxyacyl-[acyl-carrier-protein] dehydratase (n-C12:0) (EC 4.2.1.59), no gene assigned.
- proton + Nicotinamide adenine dinucleotide - reduced + trans-Dodec-2-enoyl-[acyl-carrier protein] => Dodecanoyl-ACP (n-C12:0ACP) + Nicotinamide adenine dinucleotide in the cytosol. enoyl-[acyl-carrier-protein] reductase (NADH) (n-C12:0) (EC 1.3.1.9), encoded by Cutibacterium_acnes_PA_15_2_L1__.RAST.CDS.1638.
- 10-methyl-dodecanoyl-ACP + proton + Malonyl-[acyl-carrier protein] => 12-methyl-3-oxo-tetra-decanoyl-ACP + acyl carrier protein + Carbon dioxide in the cytosol. 10-methyl-dodecanoyl-ACPmalonyl-[acyl-carrier-protein] C-acyltransferase (decarboxylating) (EC 2.3.1.41), encoded by (Cutibacterium_acnes_PA_15_2_L1__.RAST.CDS.2420 or Cutibacterium_acnes_PA_15_2_L1__.RAST.CDS.1050) and Cutibacterium_acnes_PA_15_2_L1__.RAST.CDS.1052.
- 12-methyl-3-oxo-tetra-decanoyl-ACP + proton + Nicotinamide adenine dinucleotide phosphate - reduced <=> 12-methyl-3-hydroxy-tetra-decanoyl-ACP + Nicotinamide adenine dinucleotide phosphate in the cytosol. 12-methyl-3-oxo-tetra-decanoyl-ACPNADP+ oxidoreductase (EC 1.1.1.100), encoded by Cutibacterium_acnes_PA_15_2_L1__.RAST.CDS.189 or Cutibacterium_acnes_PA_15_2_L1__.RAST.CDS.1901 or Cutibacterium_acnes_PA_15_2_L1__.RAST.CDS.2415 or Cutibacterium_acnes_PA_15_2_L1__.RAST.CDS.1639.
- 12-methyl-3-hydroxy-tetra-decanoyl-ACP => 12-methyl-trans-tetra-dec-2-enoyl-ACP + Water in the cytosol. 12-methyl-3-hydroxy-tetra-decanoyl-ACP hydro-lyase (EC 4.2.1.59), no gene assigned.
- 12-methyl-trans-tetra-dec-2-enoyl-ACP + proton + Nicotinamide adenine dinucleotide - reduced => 12-methyl-tetra-decanoyl-ACP + Nicotinamide adenine dinucleotide in the cytosol. 12-methyl-trans-tetra-dec-2-enoyl-ACPNAD+ oxidoreductase (A-specific) (EC 1.3.1.9), encoded by Cutibacterium_acnes_PA_15_2_L1__.RAST.CDS.1638.
- 12-methyl-tetra-decanoyl-ACP + proton + Malonyl-[acyl-carrier protein] => 14-methyl-3-oxo-hexa-decanoyl-ACP + acyl carrier protein + Carbon dioxide in the cytosol. 12-methyl-tetra-decanoyl-ACPmalonyl-[acyl-carrier-protein] C-acyltransferase (decarboxylating) (EC 2.3.1.41), encoded by Cutibacterium_acnes_PA_15_2_L1__.RAST.CDS.1052 and (Cutibacterium_acnes_PA_15_2_L1__.RAST.CDS.2420 or Cutibacterium_acnes_PA_15_2_L1__.RAST.CDS.1050).
- 14-methyl-3-oxo-hexa-decanoyl-ACP + proton + Nicotinamide adenine dinucleotide phosphate - reduced <=> 14-methyl-3-hydroxy-hexa-decanoyl-ACP + Nicotinamide adenine dinucleotide phosphate in the cytosol. 14-methyl-3-oxo-hexa-decanoyl-ACPNADP+ oxidoreductase (EC 1.1.1.100), encoded by Cutibacterium_acnes_PA_15_2_L1__.RAST.CDS.189 or Cutibacterium_acnes_PA_15_2_L1__.RAST.CDS.1901 or Cutibacterium_acnes_PA_15_2_L1__.RAST.CDS.2415 or Cutibacterium_acnes_PA_15_2_L1__.RAST.CDS.1639.
- 14-methyl-3-hydroxy-hexa-decanoyl-ACP => 14-methyl-trans-hexa-dec-2-enoyl-ACP + Water in the cytosol. 14-methyl-3-hydroxy-hexa-decanoyl-ACP hydro-lyase (EC 4.2.1.59), no gene assigned.
- 14-methyl-trans-hexa-dec-2-enoyl-ACP + proton + Nicotinamide adenine dinucleotide - reduced => 14-methyl-hexa-decanoyl-ACP + Nicotinamide adenine dinucleotide in the cytosol. 14-methyl-trans-hexa-dec-2-enoyl-ACPNAD+ oxidoreductase (A-specific) (EC 1.3.1.9), encoded by Cutibacterium_acnes_PA_15_2_L1__.RAST.CDS.1638.
- 11-methyl-dodecanoyl-ACP + proton + Malonyl-[acyl-carrier protein] => 13-methyl-3-oxo-tetra-decanoyl-ACP + acyl carrier protein + Carbon dioxide in the cytosol. 11-methyl-dodecanoyl-ACPmalonyl-[acyl-carrier-protein] C-acyltransferase (decarboxylating) (EC 2.3.1.41), encoded by (Cutibacterium_acnes_PA_15_2_L1__.RAST.CDS.1050 or Cutibacterium_acnes_PA_15_2_L1__.RAST.CDS.2420) and Cutibacterium_acnes_PA_15_2_L1__.RAST.CDS.1052.
- 13-methyl-3-oxo-tetra-decanoyl-ACP + proton + Nicotinamide adenine dinucleotide phosphate - reduced <=> 13-methyl-3-hydroxy-tetra-decanoyl-ACP + Nicotinamide adenine dinucleotide phosphate in the cytosol. 13-methyl-3-oxo-tetra-decanoyl-ACPNADP+ oxidoreductase (EC 1.1.1.100), encoded by Cutibacterium_acnes_PA_15_2_L1__.RAST.CDS.1901 or Cutibacterium_acnes_PA_15_2_L1__.RAST.CDS.189 or Cutibacterium_acnes_PA_15_2_L1__.RAST.CDS.1639 or Cutibacterium_acnes_PA_15_2_L1__.RAST.CDS.2415.
- 13-methyl-3-hydroxy-tetra-decanoyl-ACP => 13-methyl-trans-tetra-dec-2-enoyl-ACP + Water in the cytosol. 13-methyl-3-hydroxy-tetra-decanoyl-ACP hydro-lyase (EC 4.2.1.59), no gene assigned.
- 13-methyl-trans-tetra-dec-2-enoyl-ACP + proton + Nicotinamide adenine dinucleotide - reduced => 13-methyl-tetra-decanoyl-ACP + Nicotinamide adenine dinucleotide in the cytosol. 13-methyl-trans-tetra-dec-2-enoyl-ACPNAD+ oxidoreductase (A-specific) (EC 1.3.1.9), encoded by Cutibacterium_acnes_PA_15_2_L1__.RAST.CDS.1638.
- 13-methyl-tetra-decanoyl-ACP + proton + Malonyl-[acyl-carrier protein] => 15-methyl-3-oxo-hexa-decanoyl-ACP + acyl carrier protein + Carbon dioxide in the cytosol. 13-methyl-tetra-decanoyl-ACPmalonyl-[acyl-carrier-protein] C-acyltransferase (decarboxylating) (EC 2.3.1.41), encoded by (Cutibacterium_acnes_PA_15_2_L1__.RAST.CDS.2420 or Cutibacterium_acnes_PA_15_2_L1__.RAST.CDS.1050) and Cutibacterium_acnes_PA_15_2_L1__.RAST.CDS.1052.
- 15-methyl-3-oxo-hexa-decanoyl-ACP + proton + Nicotinamide adenine dinucleotide phosphate - reduced <=> 15-methyl-3-hydroxy-hexa-decanoyl-ACP + Nicotinamide adenine dinucleotide phosphate in the cytosol. 15-methyl-3-oxo-hexa-decanoyl-ACPNADP+ oxidoreductase (EC 1.1.1.100), encoded by Cutibacterium_acnes_PA_15_2_L1__.RAST.CDS.189 or Cutibacterium_acnes_PA_15_2_L1__.RAST.CDS.1901 or Cutibacterium_acnes_PA_15_2_L1__.RAST.CDS.2415 or Cutibacterium_acnes_PA_15_2_L1__.RAST.CDS.1639.
- 15-methyl-3-hydroxy-hexa-decanoyl-ACP => 15-methyl-trans-hexa-dec-2-enoyl-ACP + Water in the cytosol. 15-methyl-3-hydroxy-hexa-decanoyl-ACP hydro-lyase (EC 4.2.1.59), no gene assigned.
- 15-methyl-trans-hexa-dec-2-enoyl-ACP + proton + Nicotinamide adenine dinucleotide - reduced => 15-methyl-hexa-decanoyl-ACP + Nicotinamide adenine dinucleotide in the cytosol. 15-methyl-trans-hexa-dec-2-enoyl-ACPNAD+ oxidoreductase (A-specific) (EC 1.3.1.9), encoded by Cutibacterium_acnes_PA_15_2_L1__.RAST.CDS.1638.
- 12-methyl-tridecanoyl-ACP + proton + Malonyl-[acyl-carrier protein] => 14-methyl-3-oxo-pentadecanoyl-ACP + acyl carrier protein + Carbon dioxide in the cytosol. 12-methyl-tridecanoyl-ACPmalonyl-[acyl-carrier-protein] C-acyltransferase (decarboxylating) (EC 2.3.1.41), encoded by Cutibacterium_acnes_PA_15_2_L1__.RAST.CDS.1052 and (Cutibacterium_acnes_PA_15_2_L1__.RAST.CDS.2420 or Cutibacterium_acnes_PA_15_2_L1__.RAST.CDS.1050).
- 14-methyl-3-oxo-pentadecanoyl-ACP + proton + Nicotinamide adenine dinucleotide phosphate - reduced <=> 14-methyl-3-hydroxy-pentadecanoyl-ACP + Nicotinamide adenine dinucleotide phosphate in the cytosol. 14-methyl-3-oxo-pentadecanoyl-ACPNADP+ oxidoreductase (EC 1.1.1.100), encoded by Cutibacterium_acnes_PA_15_2_L1__.RAST.CDS.1639 or Cutibacterium_acnes_PA_15_2_L1__.RAST.CDS.2415 or Cutibacterium_acnes_PA_15_2_L1__.RAST.CDS.1901 or Cutibacterium_acnes_PA_15_2_L1__.RAST.CDS.189.
- 2-methylpropionyl-ACP,isobutyryl-ACP + proton + Malonyl-[acyl-carrier protein] => 4-methyl-3-oxo-pentanoyl-ACP + acyl carrier protein + Carbon dioxide in the cytosol. 2-methylpropionyl-ACPmalonyl-[acyl-carrier-protein] C-acyltransferase (decarboxylating) (EC 2.3.1.41), encoded by Cutibacterium_acnes_PA_15_2_L1__.RAST.CDS.1052 and (Cutibacterium_acnes_PA_15_2_L1__.RAST.CDS.1050 or Cutibacterium_acnes_PA_15_2_L1__.RAST.CDS.2420).
- 4-methyl-3-oxo-pentanoyl-ACP + proton + Nicotinamide adenine dinucleotide phosphate - reduced <=> 4-methyl-3-hydroxy-pentanoyl-ACP + Nicotinamide adenine dinucleotide phosphate in the cytosol. 4-methyl-3-oxo-pentanoyl-ACPNADP+ oxidoreductase (EC 1.1.1.100), encoded by Cutibacterium_acnes_PA_15_2_L1__.RAST.CDS.189 or Cutibacterium_acnes_PA_15_2_L1__.RAST.CDS.1901 or Cutibacterium_acnes_PA_15_2_L1__.RAST.CDS.2415 or Cutibacterium_acnes_PA_15_2_L1__.RAST.CDS.1639.
- 3-methylbutanoyl-ACP,isovaleryl-ACP + proton + Malonyl-[acyl-carrier protein] => 5-methyl-3-oxo-hexanoyl-ACP + acyl carrier protein + Carbon dioxide in the cytosol. 3-methylbutanoyl-ACPmalonyl-[acyl-carrier-protein] C-acyltransferase (decarboxylating) (EC 2.3.1.41), encoded by (Cutibacterium_acnes_PA_15_2_L1__.RAST.CDS.2420 or Cutibacterium_acnes_PA_15_2_L1__.RAST.CDS.1050) and Cutibacterium_acnes_PA_15_2_L1__.RAST.CDS.1052.
- 5-methyl-3-oxo-hexanoyl-ACP + proton + Nicotinamide adenine dinucleotide phosphate - reduced <=> 5-methyl-3-hydroxy-hexanoyl-ACP + Nicotinamide adenine dinucleotide phosphate in the cytosol. 5-methyl-3-oxo-hexanoyl-ACPNADP+ oxidoreductase (EC 1.1.1.100), encoded by Cutibacterium_acnes_PA_15_2_L1__.RAST.CDS.2415 or Cutibacterium_acnes_PA_15_2_L1__.RAST.CDS.1639 or Cutibacterium_acnes_PA_15_2_L1__.RAST.CDS.189 or Cutibacterium_acnes_PA_15_2_L1__.RAST.CDS.1901.
- 5-methyl-3-hydroxy-hexanoyl-ACP => 5-methyl-trans-hex-2-enoyl-ACP + Water in the cytosol. 5-methyl-3-hydroxy-hexanoyl-ACP hydro-lyase (EC 4.2.1.59), no gene assigned.
- 5-methyl-trans-hex-2-enoyl-ACP + proton + Nicotinamide adenine dinucleotide - reduced => 5-methyl-hexanoyl-ACP + Nicotinamide adenine dinucleotide in the cytosol. 5-methyl-trans-hex-2-enoyl-ACPNAD+ oxidoreductase (A-specific) (EC 1.3.1.9), encoded by Cutibacterium_acnes_PA_15_2_L1__.RAST.CDS.1638.
- 5-methyl-hexanoyl-ACP + proton + Malonyl-[acyl-carrier protein] => 7-methyl-3-oxo-octanoyl-ACP + acyl carrier protein + Carbon dioxide in the cytosol. 5-methyl-hexanoyl-ACPmalonyl-[acyl-carrier-protein] C-acyltransferase (decarboxylating) (EC 2.3.1.41), encoded by Cutibacterium_acnes_PA_15_2_L1__.RAST.CDS.1052 and (Cutibacterium_acnes_PA_15_2_L1__.RAST.CDS.2420 or Cutibacterium_acnes_PA_15_2_L1__.RAST.CDS.1050).
- 7-methyl-3-oxo-octanoyl-ACP + proton + Nicotinamide adenine dinucleotide phosphate - reduced <=> 7-methyl-3-hydroxy-octanoyl-ACP + Nicotinamide adenine dinucleotide phosphate in the cytosol. 7-methyl-3-oxo-octanoyl-ACPNADP+ oxidoreductase (EC 1.1.1.100), encoded by Cutibacterium_acnes_PA_15_2_L1__.RAST.CDS.189 or Cutibacterium_acnes_PA_15_2_L1__.RAST.CDS.1901 or Cutibacterium_acnes_PA_15_2_L1__.RAST.CDS.2415 or Cutibacterium_acnes_PA_15_2_L1__.RAST.CDS.1639.
- 7-methyl-3-hydroxy-octanoyl-ACP => 7-methyl-trans-oct-2-enoyl-ACP + Water in the cytosol. 7-methyl-3-hydroxy-octanoyl-ACP hydro-lyase (EC 4.2.1.59), no gene assigned.
- 7-methyl-trans-oct-2-enoyl-ACP + proton + Nicotinamide adenine dinucleotide - reduced => 7-methyl-octanoyl-ACP + Nicotinamide adenine dinucleotide in the cytosol. 7-methyl-trans-oct-2-enoyl-ACPNAD+ oxidoreductase (A-specific) (EC 1.3.1.9), encoded by Cutibacterium_acnes_PA_15_2_L1__.RAST.CDS.1638.
- 7-methyl-octanoyl-ACP + proton + Malonyl-[acyl-carrier protein] => 9-methyl-3-oxo-decanoyl-ACP + acyl carrier protein + Carbon dioxide in the cytosol. 7-methyl-octanoyl-ACPmalonyl-[acyl-carrier-protein] C-acyltransferase (decarboxylating) (EC 2.3.1.41), encoded by Cutibacterium_acnes_PA_15_2_L1__.RAST.CDS.1052 and (Cutibacterium_acnes_PA_15_2_L1__.RAST.CDS.1050 or Cutibacterium_acnes_PA_15_2_L1__.RAST.CDS.2420).
- 9-methyl-3-oxo-decanoyl-ACP + proton + Nicotinamide adenine dinucleotide phosphate - reduced <=> 9-methyl-3-hydroxy-decanoyl-ACP + Nicotinamide adenine dinucleotide phosphate in the cytosol. 9-methyl-3-oxo-decanoyl-ACPNADP+ oxidoreductase (EC 1.1.1.100), encoded by Cutibacterium_acnes_PA_15_2_L1__.RAST.CDS.1639 or Cutibacterium_acnes_PA_15_2_L1__.RAST.CDS.2415 or Cutibacterium_acnes_PA_15_2_L1__.RAST.CDS.1901 or Cutibacterium_acnes_PA_15_2_L1__.RAST.CDS.189.